heme b biosynthesis I (aerobic)

Organism: Manihot esculenta
Source: CassavaCyc table of unknown date (computationally predicted pathway/genome database)

Reaction steps:
1. uroporphyrinogen-III + 4 H+ => coproporphyrinogen III + 4 CO2 (EC 4.1.1.37; UROGENDECARBOX-RXN)
   enzyme: uroporphyrinogen decarboxylase, encoded by Manes.03G101500, Manes.07G138000, Manes.10G005300
2. coproporphyrinogen III + dioxygen + 2 H+ => protoporphyrinogen IX + 2 CO2 + 2 H2O (EC 1.3.3.3; RXN0-1461)
   enzyme: coproporphyrinogen III oxidase, encoded by Manes.16G000600
3. protoporphyrinogen IX + 3 dioxygen => protoporphyrin IX + 3 hydrogen peroxide (EC 1.3.3.4; PROTOPORGENOXI-RXN)
   enzyme: protoporphyrinogen oxidase, encoded by Manes.03G083000, Manes.03G161400, Manes.05G008200, Manes.08G136400, Manes.15G158600
4. protoporphyrin IX + Fe2+ => protoheme + 2 H+ (EC 4.98.1.1; PROTOHEMEFERROCHELAT-RXN; location: periplasm (sensu Gram-negative Bacteria), cytosol)
   enzyme: ferrochelatase, encoded by Manes.03G046800, Manes.13G088700

Genes (11): Manes.03G101500, Manes.07G138000, Manes.10G005300, Manes.16G000600, Manes.03G083000, Manes.03G161400, Manes.05G008200, Manes.08G136400, Manes.15G158600, Manes.03G046800, Manes.13G088700

Identifier: HEME-BIOSYNTHESIS-II
Pathway class: Heme b Biosynthesis
Part of: superpathay of heme b biosynthesis from glutamate
Linked pathways: heme b -> protoheme + (2E,6E)-farnesyl diphosphate + H2O => ferroheme o + diphosphate; uroporphyrinogen-III -> tetrapyrrole biosynthesis I (from glutamate)
Evidence in the reference record: experimental

Summary (from the reference record of this pathway):
General background: Heme (protoheme, heme b) is an iron-containing prosthetic group found in many essential proteins including cytochromes and heme-containing globins. It is a porphyrin member of the cyclic tetrapyrroles. It is biosynthesized as protoheme, but different derivatives of protoheme can be formed that differ in modifications to the porphyrin ring, including how it is bound to the protein, such as for instance in heme o or heme d. The protoheme biosynthetic pathway shown here for plants is generally found in archae and some bacteria (including ECOLI) [PMID 13680202] [PMID 12177321] [PMID 16093570]. In all these organisms the tetrapyrrole biosynthesis pathway starts with glutamate (see tetrapyrrole biosynthesis I (from glutamate)). Plants biosynthesize heme and compounds derived from heme via glutamate for various biological functions such as photosynthetic and respiratory cytochromes (energy transduction), oxidases (catalase, peroxidase) employed for scavenging reactive oxygen species (ROS), hemoglobin including leghemoglobin (oxygen homeostasis) and cytochrome P450 for the production of specialized (secondary) metabolites [PMID 17416636]. There is a similar pathway for the biosynthesis of heme in E.coli and several other species of bacteria. However, it includes an enzyme, anaerobic coproporphyrinogen III oxidase (EC 1.3.99.22), that can catalyze the transition from coproporphyrinogen III to protoporphyrinogen IX without the need for molecular oxygen. This enzyme is found in many bacteria, but does not appear to be present in archaea or eukarya (the only reference for the enzyme in a eukaryote is in the organism Tetrahymena thermophila, but this finding is based on sequence analysis alone, and has not been verified biochemically) [PMID 12114526]. About the pathway: There are several branchpoints along the way from glutamate to heme that give rise to various other essential, structural related compounds of heme. One branch point at uroporphyrinogen-III leads to biosynthesis of siroheme (see siroheme biosynthesis), a heme-like prosthetic group that is found in only two but indispensable plant enzymes, sulfite and nitrite reductases [PMID 9006913]. A second branch point at protoporphyrin IX leads to biosynthesis of chlorophyll in plants (see 3,8-divinyl-chlorophyllide a biosynthesis I (aerobic, light-dependent)) and bacteriochlorophyll in photosynthetic bacteria. Two enzymes at that branchpoint, i.e. ferrochelatase [PMID 17416636] and Mg-chelatase decide whether protoporphyrin IX is channeled towards Mg-containing chlorophyllides or Fe-containing hemes. The two ferrochelatases (FC1 and FC2) found in Arabidopsis thaliana have been identified and characterized. The difference in expression pattern and localization between the two ferrochelatases has been interpreted as a division of the corresponding function. FC1 has been shown to be co-expressed with the entry enzyme of the tetrapyrrole biosynthesis I (from glutamate), i.e. glutamyl-tRNA reductase (HEMA2) and is involved under normal conditions in heme biosynthesis in non-photosynthetic tissues. However, under oxidative stress, FC1 together with HEMA2 is induced in photosynthetic tissues and contributes to heme supply for defensive hemoproteins such as cytochrome P450's. The other cooperative pair, i.e. FC2 and HEMA1 is involved under normal conditions in heme biosynthesis in photosynthetic tissues [PMID 17416636]. Two more enzymes involved in the heme biosynthesis have been characterized in Arabidopsis thaliana so far. Coproporphyrinogen III oxidase, which forms protoporphyrinogen IX by oxidative decarboxylation and protoporphyrinogen oxidase generating protoporphyrin IX the aforementioned branchpoint compound of the pathway [PMID 8982084].
